Organism: Aquilegia oxysepala
Source: MapMan bin assignment (PLAZA 5.0)

Genes assigned to this bin (1):
- Aqoxy5G01815

MapMan bin: DNA damage response > DNA damage sensing and signalling > DNA damage checkpoint activation > 9-1-1 complex recruiting factor (RAD17)
Identifier: 14.1.3.3
Parent bin: DNA damage response > DNA damage sensing and signalling > DNA damage checkpoint activation
